Threonine biosynthesis from homoserine

Organism: Cannabis sativa subsp. indica
Source: Plant Reactome R-CSK-1119262; GO: L-threonine biosynthetic process (GO:0009088)

Inferred computationally, by protein orthology, from the curated rice pathway; names of forms and residue numbers follow that pathway's proteins.

Part of: Amino acid biosynthesis

Steps in order:

Reaction 1: homoserine kinase
Inputs: homoserine + ATP
Outputs: O-phospho-L-homoserine + ADP
Location: plastid stroma
Catalysed by: PK16576.1 [cytosol], homoserine kinase activity (EC 2.7.1.39)
Where:
  homoserine = L-homoserine
Follows, from another pathway: homoserine dehydrogenase (in Homoserine biosynthesis)
Followed by: step 2

Reaction 2: threonine synthase
Inputs: O-phospho-L-homoserine + H2O
Outputs: Pi + L-Thr
Location: cytosol
Catalysed by: PK15110.1, threonine synthase activity (EC 4.2.3.1)
Where:
  L-Thr = L-threonine zwitterion

Members (2): PK15110.1, PK16576.1